Cyanoamino acid metabolism - Corynebacterium argentoratense
KEGG pathway caz00460
Organism: Corynebacterium argentoratense (Prokaryotes > Bacteria > Actinomycetota > Corynebacterium)
Derived from the reference map by orthology, which does not show that the pathway is active here.
Class: Metabolism > Metabolism of other amino acids

Reactions
L-Asparagine => L-Aspartate. L-Asparagine + H2O <=> L-Aspartate + Ammonia (R00485, EC 3.5.1.1). Catalysed by L-asparaginase: CARG_06585.
3-Cyano-L-alanine => gamma-Glutamyl-beta-cyanoalanine. 3-Cyano-L-alanine + L-Glutamate <=> gamma-Glutamyl-beta-cyanoalanine + H2O (R03970, EC 2.3.2.2). Catalysed by gamma-glutamyltranspeptidase / glutathione hydrolase: CARG_01210.
3-Aminopropiononitrile => gamma-Glutamyl-beta-aminopropiononitrile. 3-Aminopropiononitrile + L-Glutamate <=> gamma-Glutamyl-beta-aminopropiononitrile + H2O (R03971, EC 2.3.2.2). Catalysed by gamma-glutamyltranspeptidase / glutathione hydrolase: CARG_01210.
Glycine <=> L-Serine. 5,10-Methylenetetrahydrofolate + Glycine + H2O <=> Tetrahydrofolate + L-Serine (R00945, EC 2.1.2.1). Catalysed by glycine hydroxymethyltransferase: CARG_03430.
